Glycolysis in Eubacterium maltosivorans

Class: Carbohydrate degradation. Proteins placed by automatic annotation (unreviewed entries).

Sub-pathway: D-glyceraldehyde 3-phosphate and glycerone phosphate from D-glucose
Step 2 of 4: glucose-6-phosphate isomerase (EC 5.3.1.9). Genes: pgi (CPZ25_000915, A0A4V1GLI7)
  alpha-D-glucose 6-phosphate = beta-D-fructose 6-phosphate [RHEA:11816]
Step 3 of 4: 6-phosphofructokinase (EC 2.7.1.11). Genes: pfkA (CPZ25_007785, A0A4P9C8Y5)
  beta-D-fructose 6-phosphate + ATP = beta-D-fructose 1,6-bisphosphate + ADP + H(+) [RHEA:16109]

Sub-pathway: D-glyceraldehyde 3-phosphate from glycerone phosphate
Step 1 of 1: triose-phosphate isomerase (EC 5.3.1.1). Genes: tpiA (CPZ25_016415, A0A4P9CB37), CPZ25_014530 (A0A4P9CCL6)
  D-glyceraldehyde 3-phosphate = dihydroxyacetone phosphate [RHEA:18585]

Sub-pathway: pyruvate from D-glyceraldehyde 3-phosphate
Step 2 of 5: phosphoglycerate kinase (EC 2.7.2.3). Genes: pgk (CPZ25_016410, A0A4V1GMC8)
  (2R)-3-phosphoglycerate + ATP = (2R)-3-phospho-glyceroyl phosphate + ADP [RHEA:14801]
Step 3 of 5: phosphoglycerate mutase (2,3-diphosphoglycerate-dependent) (EC 5.4.2.11); phosphoglycerate mutase (2,3-diphosphoglycerate-independent) (EC 5.4.2.12). Genes: gpmI (CPZ25_016420, A0A4P9CB31), gpmA (CPZ25_006195, A0A4P9CF67)
  (2R)-2-phosphoglycerate = (2R)-3-phosphoglycerate [RHEA:15901]
Step 4 of 5: phosphopyruvate hydratase (EC 4.2.1.11). Genes: eno (CPZ25_012395, A0A4P9C965)
  (2R)-2-phosphoglycerate = phosphoenolpyruvate + H2O [RHEA:10164]
Step 5 of 5: pyruvate kinase (EC 2.7.1.40). Genes: pyk (CPZ25_007780, A0A4P9C721)
  pyruvate + ATP = phosphoenolpyruvate + ADP + H(+) [RHEA:18157]

Not placed at a step:
Other members. Genes: CPZ25_019360 (A0A4P9CCH4)
